Rcor2
Organism: Rattus norvegicus (translated from human by orthology)
Identifier: Q5FWT8
Protein name: REST corepressor 2

Regulation collected from pathway and interaction resources:
- Binding partners, no direction known: Arr3 [HPRD, SPIKE; PMID 16169070]